Protein modification > glycosylation > N-linked glycosylation > dolichol-phosphate-linked oligosaccharide precursor assembly > flippase (RFT1)
Elaeis guineensis, MapMan bin assignment (PLAZA 5.0)

Identifier: 18.1.1.4.12
Parent bin: Protein modification > glycosylation > N-linked glycosylation > dolichol-phosphate-linked oligosaccharide precursor assembly

Genes assigned to this bin (1):
- p5.00_sc00023_p0078
